# Ubiquinone and other terpenoid-quinone biosynthesis - Thiolapillus brandeum
KEGG pathway tbn00130
Organism: Thiolapillus brandeum (Prokaryotes > Bacteria > other Gammaproteobacteria > Thiolapillus)
Derived from the reference map by orthology, which does not show that the pathway is active here.
Class: Metabolism > Metabolism of cofactors and vitamins

Ubiquinone (UQ), also called coenzyme Q, and plastoquinone (PQ) are electron carriers in oxidative phosphorylation and photosynthesis, respectively. The quinoid nucleus of ubiquinone is derived from the shikimate pathway; 4-hydroxybenzoate is directly formed from chorismate in bacteria, while it can be formed from either chorismate or tyrosine in yeast. The following biosynthesis of terpenoid moiety involves reactions of prenylation, decarboxylation, and three hydroxylations alternating with three methylations. The order of these reactions are somewhat different between bacteria and yeast. Phylloquinone (vitamin K1), menaquinone (vitamin K2), and tocopherol (vitamin E) are fat-soluble vitamins. Phylloquinone is a compound present in all photosynthetic plants serving as a cofactor for photosystem I-mediated electron transport. Menaquinone is an obligatory component of the electron-transfer pathway in bacteria.

Ubiquinone biosynthesis, prokaryotes, chorismate (+ polyprenyl-PP) => ubiquinol (module M00117, complete in this genome):
1. Chorismate <=> 4-Hydroxybenzoate. 4-Hydroxybenzoate + Pyruvate <=> Chorismate (R01302, EC 4.1.3.40). Catalysed by chorismate lyase: TBH_C2035.
2. 4-Hydroxybenzoate + all-trans-Polyprenyl diphosphate => 4-Hydroxy-3-polyprenylbenzoate. all-trans-Polyprenyl diphosphate + 4-Hydroxybenzoate <=> 4-Hydroxy-3-polyprenylbenzoate + Diphosphate (R05000, EC 2.5.1.39). Catalysed by 4-hydroxybenzoate polyprenyltransferase: TBH_C1280.
3. 4-Hydroxy-3-polyprenylbenzoate => 2-Polyprenylphenol. 2-Polyprenylphenol + CO2 <=> 4-Hydroxy-3-polyprenylbenzoate (R04985, EC 4.1.1.98). Catalysed by 4-hydroxy-3-polyprenylbenzoate decarboxylase: TBH_C2482; flavin prenyltransferase: TBH_C0202.
4. 2-Polyprenylphenol => 2-Polyprenyl-6-hydroxyphenol. 2-Polyprenylphenol + NADPH + H+ + Oxygen <=> 2-Polyprenyl-6-hydroxyphenol + NADP+ + H2O (R08768, EC 1.14.13.240). Catalysed by 2-polyprenylphenol 6-hydroxylase: TBH_C0137.
5. 2-Polyprenyl-6-hydroxyphenol => 2-Polyprenyl-6-methoxyphenol. 2-Polyprenyl-6-hydroxyphenol + S-Adenosyl-L-methionine <=> 2-Polyprenyl-6-methoxyphenol + S-Adenosyl-L-homocysteine (R08769, EC 2.1.1.222). Catalysed by 2-polyprenyl-6-hydroxyphenyl methylase / 3-demethylubiquinone-9 3-methyltransferase: TBH_C2137.
6. 2-Polyprenyl-6-methoxyphenol => 2-Methoxy-6-all-trans-polyprenyl-1,4-benzoquinol. 2-Polyprenyl-6-methoxyphenol + Oxygen <=> 2-Methoxy-6-all-trans-polyprenyl-1,4-benzoquinol + H2O (R12658, EC 1.14.13.-). Catalysed by 2-octaprenyl-6-methoxyphenol hydroxylase: TBH_C0138.
7. 2-Methoxy-6-all-trans-polyprenyl-1,4-benzoquinol => 5-Methoxy-2-methyl-3-(all-trans-polyprenyl)benzene-1,4-diol. S-Adenosyl-L-methionine + 2-Methoxy-6-all-trans-polyprenyl-1,4-benzoquinol <=> S-Adenosyl-L-homocysteine + 5-Methoxy-2-methyl-3-(all-trans-polyprenyl)benzene-1,4-diol (R09737, EC 2.1.1.201). Catalysed by demethylmenaquinone methyltransferase / 2-methoxy-6-polyprenyl-1,4-benzoquinol methylase: TBH_C0347.
8. 5-Methoxy-2-methyl-3-(all-trans-polyprenyl)benzene-1,4-diol => 3-Demethylubiquinol. 5-Methoxy-2-methyl-3-(all-trans-polyprenyl)benzene-1,4-diol + Reduced acceptor + Oxygen <=> 3-Demethylubiquinol + Acceptor + H2O (R12067, EC 1.14.99.60). Catalysed by 3-demethoxyubiquinol 3-hydroxylase: TBH_C0153.
9. 3-Demethylubiquinol => Ubiquinol. S-Adenosyl-L-methionine + 3-Demethylubiquinol <=> S-Adenosyl-L-homocysteine + Ubiquinol (R12657, EC 2.1.1.64). Catalysed by 2-polyprenyl-6-hydroxyphenyl methylase / 3-demethylubiquinone-9 3-methyltransferase: TBH_C2137.

Ubiquinone biosynthesis, O2-independent, prokaryotes, chorismate (+ polyprenyl-PP) => ubiquinol (module M00989, complete in this genome):
1. Chorismate <=> 4-Hydroxybenzoate. Reaction R01302 (TBH_C2035), as in step 1 of module M00117.
2. 4-Hydroxybenzoate + all-trans-Polyprenyl diphosphate => 4-Hydroxy-3-polyprenylbenzoate. Reaction R05000 (TBH_C1280), as in step 2 of module M00117.
3. 4-Hydroxy-3-polyprenylbenzoate => 2-Polyprenylphenol. Reaction R04985 (TBH_C2482, TBH_C0202), as in step 3 of module M00117.
4. 2-Polyprenylphenol => 2-Polyprenyl-6-hydroxyphenol. 2-Polyprenylphenol + Prephenate + Acceptor <=> 2-Polyprenyl-6-hydroxyphenol + Phenylpyruvate + CO2 + Reduced acceptor (R13439, EC 1.97.1.15). Catalysed by 2-(all-trans-polyprenyl)phenol 6-hydroxylase (prephenate) UbiU: TBH_C1910; 2-(all-trans-polyprenyl)phenol 6-hydroxylase (prephenate) UbiV: TBH_C1909.
5. 2-Polyprenyl-6-hydroxyphenol => 2-Polyprenyl-6-methoxyphenol. Reaction R08769 (TBH_C2137), as in step 5 of module M00117.
6. 2-Polyprenyl-6-methoxyphenol => 2-Methoxy-6-all-trans-polyprenyl-1,4-benzoquinol. 2-Polyprenyl-6-methoxyphenol + Prephenate + Acceptor <=> 2-Methoxy-6-all-trans-polyprenyl-1,4-benzoquinol + Phenylpyruvate + CO2 + Reduced acceptor (R13440, EC 1.97.1.15). Catalysed by 2-(all-trans-polyprenyl)phenol 6-hydroxylase (prephenate) UbiU: TBH_C1910; 2-(all-trans-polyprenyl)phenol 6-hydroxylase (prephenate) UbiV: TBH_C1909.
7. 2-Methoxy-6-all-trans-polyprenyl-1,4-benzoquinol => 5-Methoxy-2-methyl-3-(all-trans-polyprenyl)benzene-1,4-diol. Reaction R09737 (TBH_C0347), as in step 7 of module M00117.
8. 5-Methoxy-2-methyl-3-(all-trans-polyprenyl)benzene-1,4-diol => 3-Demethylubiquinol. 5-Methoxy-2-methyl-3-(all-trans-polyprenyl)benzene-1,4-diol + Prephenate + Acceptor <=> 3-Demethylubiquinol + Phenylpyruvate + CO2 + Reduced acceptor (R13441, EC 1.97.1.15). Catalysed by 2-(all-trans-polyprenyl)phenol 6-hydroxylase (prephenate) UbiU: TBH_C1910; 2-(all-trans-polyprenyl)phenol 6-hydroxylase (prephenate) UbiV: TBH_C1909.
9. 3-Demethylubiquinol => Ubiquinol. Reaction R12657 (TBH_C2137), as in step 9 of module M00117.

Menaquinone biosynthesis, chorismate (+ polyprenyl-PP) => menaquinol (module M00116, partly present):
1. Chorismate <=> Isochorismate (R01717, EC 5.4.4.2). Catalysed by menaquinone-specific isochorismate synthase: TBH_C0631.
2. Isochorismate => 2-Succinyl-5-enolpyruvyl-6-hydroxy-3-cyclohexene-1-carboxylate. Isochorismate + 2-Oxoglutarate <=> 2-Succinyl-5-enolpyruvyl-6-hydroxy-3-cyclohexene-1-carboxylate + CO2 (R08165, EC 2.2.1.9). Catalysed by 2-succinyl-5-enolpyruvyl-6-hydroxy-3-cyclohexene-1-carboxylate synthase: menD (TBH_C0632).
3. 2-Succinyl-5-enolpyruvyl-6-hydroxy-3-cyclohexene-1-carboxylate => (1R,6R)-6-Hydroxy-2-succinylcyclohexa-2,4-diene-1-carboxylate. Reaction R08166. No gene is listed for this step.
4. (1R,6R)-6-Hydroxy-2-succinylcyclohexa-2,4-diene-1-carboxylate => 2-Succinylbenzoate. 2-Succinylbenzoate + H2O <=> (1R,6R)-6-Hydroxy-2-succinylcyclohexa-2,4-diene-1-carboxylate (R04031, EC 4.2.1.113). Catalysed by o-succinylbenzoate synthase: TBH_C0618.
5. 2-Succinylbenzoate => 2-Succinylbenzoyl-CoA. ATP + 2-Succinylbenzoate + CoA <=> AMP + Diphosphate + 2-Succinylbenzoyl-CoA (R04030, EC 6.2.1.26). Catalysed by o-succinylbenzoate---CoA ligase: TBH_C0616.
6. 2-Succinylbenzoyl-CoA <=> 1,4-Dihydroxy-2-naphthoyl-CoA. 2-Succinylbenzoyl-CoA <=> 1,4-Dihydroxy-2-naphthoyl-CoA + H2O (R07263, EC 4.1.3.36). Catalysed by naphthoate synthase: menB (TBH_C0633).
7. 1,4-Dihydroxy-2-naphthoyl-CoA => 1,4-Dihydroxy-2-naphthoate. 1,4-Dihydroxy-2-naphthoyl-CoA + H2O <=> 1,4-Dihydroxy-2-naphthoate + CoA (R07262, EC 3.1.2.28). Catalysed by 1,4-dihydroxy-2-naphthoyl-CoA hydrolase: TBH_C0617.
8. 1,4-Dihydroxy-2-naphthoate + all-trans-Polyprenyl diphosphate => Demethylmenaquinol. all-trans-Polyprenyl diphosphate + 1,4-Dihydroxy-2-naphthoate <=> Demethylmenaquinol + Diphosphate + CO2 (R10757, EC 2.5.1.74). Catalysed by 1,4-dihydroxy-2-naphthoate polyprenyltransferase: menA (TBH_C0634).
9. Demethylmenaquinol => Menaquinol. Demethylmenaquinol + S-Adenosyl-L-methionine <=> Menaquinol + S-Adenosyl-L-homocysteine (R09736, EC 2.1.1.163). Catalysed by demethylmenaquinone methyltransferase / 2-methoxy-6-polyprenyl-1,4-benzoquinol methylase: TBH_C0347.

Further reactions:
Phylloquinone => Phylloquinol. Phylloquinone + NADH + H+ <=> Phylloquinol + NAD+ (R03816, EC 1.6.5.2). Catalysed by NAD(P)H dehydrogenase (quinone): TBH_C2393.
Links 2-Polyprenyl-3-methyl-6-methoxy-1,4-benzoquinone and 2-Polyprenyl-3-methyl-5-hydroxy-6-methoxy-1,4-benzoquinone. 2-Polyprenyl-3-methyl-6-methoxy-1,4-benzoquinone + Reduced acceptor + Oxygen <=> 2-Polyprenyl-3-methyl-5-hydroxy-6-methoxy-1,4-benzoquinone + Acceptor + H2O (R08775, EC 1.14.13.-). Catalysed by 3-demethoxyubiquinol 3-hydroxylase: TBH_C0153.
Menaquinone => Menaquinol. Menaquinone + H+ + NADH <=> Menaquinol + NAD+ (R02964, EC 1.6.5.2). Catalysed by NAD(P)H dehydrogenase (quinone): TBH_C2393.
2-Polyprenyl-6-methoxyphenol + Oxygen <=> 2-Polyprenyl-6-methoxy-1,4-benzoquinone + H2O (R08773, EC 1.14.13.-). Catalysed by 2-octaprenyl-6-methoxyphenol hydroxylase: TBH_C0138.
2-Polyprenyl-6-methoxy-1,4-benzoquinone + S-Adenosyl-L-methionine <=> 2-Polyprenyl-3-methyl-6-methoxy-1,4-benzoquinone + S-Adenosyl-L-homocysteine (R08774). Catalysed by demethylmenaquinone methyltransferase / 2-methoxy-6-polyprenyl-1,4-benzoquinol methylase: TBH_C0347.

Other genes on the map:
TBH_C1908: conserved hypothetical protein [K24843]

Modules complete in this genome:
Ubiquinone biosynthesis, prokaryotes, chorismate (+ polyprenyl-PP) => ubiquinol (M00117)
Ubiquinone biosynthesis, O2-independent, prokaryotes, chorismate (+ polyprenyl-PP) => ubiquinol (M00989)
